A KEGG organism pathway
Organism: Pseudomyxococcus flavus (Prokaryotes > Bacteria > Myxococcota > Pseudomyxococcus)
Derived from the reference map by orthology, which does not show that the pathway is active here.
Only part of this genome's gene assignments is listed here.

[Reactions]
* trans-Hexadec-2-enoyl-CoA <=> (S)-3-Hydroxyhexadecanoyl-CoA. (S)-3-Hydroxyhexadecanoyl-CoA <=> trans-Hexadec-2-enoyl-CoA + H2O (R04738, EC 4.2.1.17). Catalysed by 3-hydroxyacyl-CoA dehydrogenase / enoyl-CoA hydratase / 3-hydroxybutyryl-CoA epimerase: VZL07_11705.
* (S)-3-Hydroxyhexadecanoyl-CoA <=> 3-Oxopalmitoyl-CoA. (S)-3-Hydroxyhexadecanoyl-CoA + NAD+ <=> 3-Oxopalmitoyl-CoA + NADH + H+ (R04737, EC 1.1.1.35). Catalysed by 3-hydroxyacyl-CoA dehydrogenase / enoyl-CoA hydratase / 3-hydroxybutyryl-CoA epimerase: VZL07_11705.
* trans-Tetradec-2-enoyl-CoA <=> (S)-3-Hydroxytetradecanoyl-CoA. (S)-3-Hydroxytetradecanoyl-CoA <=> trans-Tetradec-2-enoyl-CoA + H2O (R04740, EC 4.2.1.17). Catalysed by 3-hydroxyacyl-CoA dehydrogenase / enoyl-CoA hydratase / 3-hydroxybutyryl-CoA epimerase: VZL07_11705.
* (S)-3-Hydroxytetradecanoyl-CoA <=> 3-Oxotetradecanoyl-CoA. (S)-3-Hydroxytetradecanoyl-CoA + NAD+ <=> 3-Oxotetradecanoyl-CoA + NADH (R04739, EC 1.1.1.35). Catalysed by 3-hydroxyacyl-CoA dehydrogenase / enoyl-CoA hydratase / 3-hydroxybutyryl-CoA epimerase: VZL07_11705.
* 2-trans-Dodecenoyl-CoA <=> (S)-3-Hydroxydodecanoyl-CoA. (S)-3-Hydroxydodecanoyl-CoA <=> 2-trans-Dodecenoyl-CoA + H2O (R04170, EC 4.2.1.17). Catalysed by 3-hydroxyacyl-CoA dehydrogenase / enoyl-CoA hydratase / 3-hydroxybutyryl-CoA epimerase: VZL07_11705.
* (S)-3-Hydroxydodecanoyl-CoA <=> 3-Oxododecanoyl-CoA. (S)-3-Hydroxydodecanoyl-CoA + NAD+ <=> 3-Oxododecanoyl-CoA + NADH + H+ (R04741, EC 1.1.1.35). Catalysed by 3-hydroxyacyl-CoA dehydrogenase / enoyl-CoA hydratase / 3-hydroxybutyryl-CoA epimerase: VZL07_11705.
* trans-Dec-2-enoyl-CoA <=> (S)-Hydroxydecanoyl-CoA. (S)-Hydroxydecanoyl-CoA <=> trans-Dec-2-enoyl-CoA + H2O (R04744, EC 4.2.1.17). Catalysed by 3-hydroxyacyl-CoA dehydrogenase / enoyl-CoA hydratase / 3-hydroxybutyryl-CoA epimerase: VZL07_11705.
* trans-Oct-2-enoyl-CoA <=> (S)-3-Hydroxyoctanoyl-CoA. (S)-3-Hydroxyoctanoyl-CoA <=> trans-Oct-2-enoyl-CoA + H2O (R04746, EC 4.2.1.17). Catalysed by 3-hydroxyacyl-CoA dehydrogenase / enoyl-CoA hydratase / 3-hydroxybutyryl-CoA epimerase: VZL07_11705.
* (S)-3-Hydroxyoctanoyl-CoA <=> 3-Oxooctanoyl-CoA. (S)-3-Hydroxyoctanoyl-CoA + NAD+ <=> 3-Oxooctanoyl-CoA + NADH + H+ (R04745, EC 1.1.1.35). Catalysed by 3-hydroxyacyl-CoA dehydrogenase / enoyl-CoA hydratase / 3-hydroxybutyryl-CoA epimerase: VZL07_11705.
* trans-Hex-2-enoyl-CoA <=> (S)-Hydroxyhexanoyl-CoA. (S)-Hydroxyhexanoyl-CoA <=> trans-Hex-2-enoyl-CoA + H2O (R04749, EC 4.2.1.17). Catalysed by 3-hydroxyacyl-CoA dehydrogenase / enoyl-CoA hydratase / 3-hydroxybutyryl-CoA epimerase: VZL07_11705.
* (S)-Hydroxyhexanoyl-CoA <=> 3-Oxohexanoyl-CoA. (S)-Hydroxyhexanoyl-CoA + NAD+ <=> 3-Oxohexanoyl-CoA + NADH + H+ (R04748, EC 1.1.1.35). Catalysed by 3-hydroxyacyl-CoA dehydrogenase / enoyl-CoA hydratase / 3-hydroxybutyryl-CoA epimerase: VZL07_11705.
* Crotonoyl-CoA <=> (S)-3-Hydroxybutanoyl-CoA. (S)-3-Hydroxybutanoyl-CoA <=> Crotonoyl-CoA + H2O (R03026, EC 4.2.1.17). Catalysed by 3-hydroxyacyl-CoA dehydrogenase / enoyl-CoA hydratase / 3-hydroxybutyryl-CoA epimerase: VZL07_11705.
* (S)-3-Hydroxybutanoyl-CoA <=> Acetoacetyl-CoA. (S)-3-Hydroxybutanoyl-CoA + NAD+ <=> Acetoacetyl-CoA + NADH + H+ (R01975, EC 1.1.1.35). Catalysed by 3-hydroxyacyl-CoA dehydrogenase / enoyl-CoA hydratase / 3-hydroxybutyryl-CoA epimerase: VZL07_11705.
* (S)-3-Hydroxybutanoyl-CoA <=> (R)-3-Hydroxybutanoyl-CoA (R03276, EC 5.1.2.3). Catalysed by 3-hydroxyacyl-CoA dehydrogenase / enoyl-CoA hydratase / 3-hydroxybutyryl-CoA epimerase: VZL07_11705.
* Primary alcohol <=> Aldehyde. Primary alcohol + NAD+ <=> Aldehyde + NADH + H+ (R00623, EC 1.1.1.1). Catalysed by S-(hydroxymethyl)glutathione dehydrogenase / alcohol dehydrogenase: VZL07_36485.

The pathway described above: Fatty acid degradation - Pseudomyxococcus flavus
KEGG pathway pfly00071
Class: Metabolism > Lipid metabolism

[Modules complete in this genome]
* beta-Oxidation (M00087)
